L-tryptophan biosynthesis in Lentzea waywayandensis

Class: Amino-acid biosynthesis. Proteins placed by automatic annotation (unreviewed entries).

Sub-pathway: L-tryptophan from chorismate
Step 1 of 5: anthranilate synthase (EC 4.1.3.27). Genes: trpE (SAMN04488564_105351, A0A1I6ESS4)
  chorismate + L-glutamine = anthranilate + pyruvate + L-glutamate + H(+) [RHEA:21732]
Step 2 of 5: anthranilate phosphoribosyltransferase (EC 2.4.2.18). Genes: trpD (SAMN04488564_107212, A0A1I6F1P5)
  N-(5-phospho-beta-D-ribosyl)anthranilate + diphosphate = 5-phospho-alpha-D-ribose 1-diphosphate + anthranilate [RHEA:11768]
Step 3 of 5: phosphoribosylanthranilate isomerase (EC 5.3.1.24). Genes: trpF (SAMN04488564_101817, A0A1I6D1A8)
  N-(5-phospho-beta-D-ribosyl)anthranilate = 1-(2-carboxyphenylamino)-1-deoxy-D-ribulose 5-phosphate [RHEA:21540]
Step 4 of 5: indole-3-glycerol-phosphate synthase (EC 4.1.1.48). Genes: trpC (SAMN04488564_105349, A0A1I6ETF7)
  1-(2-carboxyphenylamino)-1-deoxy-D-ribulose 5-phosphate + H(+) = (1S,2R)-1-C-(indol-3-yl)glycerol 3-phosphate + CO2 + H2O [RHEA:23476]
Step 5 of 5: tryptophan synthase (EC 4.2.1.20). Genes: trpA (SAMN04488564_105347, A0A1I6ESY9), trpB (SAMN04488564_105348, A0A1I6ETJ4)
  (1S,2R)-1-C-(indol-3-yl)glycerol 3-phosphate + L-serine = D-glyceraldehyde 3-phosphate + L-tryptophan + H2O [RHEA:10532]
